2763669.3 (emmamglass/ProbioticsAndWomensHealth): Transport
Organism: Qiania dongpingensis
43 reactions.
The model file names no subsystems; reactions are grouped by the subsystem or pathway that their identifiers have in BiGG, VMH, KEGG or MetaCyc, so a group may be only a fragment of its pathway.

- Folate [extracellular] <-> Folate [cytosol]. Folate Transport (Plasma Membrane), no gene assigned.
- D-fructose-6-phosphate [extracellular] + 2 Phosphate [extracellular] <-> 2 Phosphate [cytosol] + D-fructose-6-phosphate [cytosol]. Fructose-6-phosphate transport via phosphate antiport, no gene assigned.
- H+ [extracellular] + D-fructose-6-phosphate [extracellular] <-> H+ [cytosol] + D-fructose-6-phosphate [cytosol]. D-Fructose 6-phosphate transport via proton symport, no gene assigned.
- Nicotinamide [extracellular] <-> Nicotinamide [cytosol]. Nicotinamide Transport, no gene assigned.
- Sulfite [extracellular] + 3 methymenaquinol 7 [extracellular] <-> 3 methylmenaquinone 7 [cytosol] + 3 H2O [cytosol] + H2S [cytosol]. Sulfite Reductase (methylmenaquinone), no gene assigned.
- Tetrathionate [extracellular] + methymenaquinol 7 [extracellular] <-> 2 H2S2O3 [cytosol] + methylmenaquinone 7 [cytosol]. Tetrathionate Reductase, no gene assigned.
- 2 L-Phenylalanine [extracellular] + 2 H+ [extracellular] <-> 2 L-Phenylalanine [cytosol] + 2 H+ [cytosol]. Cotransport of L-phenylalanine and H+, no gene assigned.
- 2 L-Histidine [extracellular] + 2 H+ [extracellular] <-> 2 H+ [cytosol] + 2 L-Histidine [cytosol]. Cotransport of L-histidine and H+, no gene assigned.
- Co2+ [extracellular] + H2O [extracellular] + ATP [cytosol] <-> ADP [cytosol] + Phosphate [cytosol] + H+ [cytosol] + Co2+ [cytosol]. Rxnbwi-115367.Ce, no gene assigned.
- BIOT [extracellular] <-> BIOT [cytosol]. TRANS-RXN0-240.cp, no gene assigned.
- L-Glutamate [extracellular] + L-Proline [extracellular] <-> L-Glutamate [cytosol] + L-Proline [cytosol]. -, no gene assigned.
- L-Proline [extracellular] <-> L-Proline [cytosol]. L-proline transport via diffusion (extracellular to periplasm), no gene assigned.
- Mg [extracellular] <-> Mg [cytosol]. magnesium transport in/out via permease (no H+) (EC 1.A.35.-.-), no gene assigned.
- Thyminose [extracellular] <-> Thyminose [cytosol]. Trans-Rxnavi-26433.Ce.Brachyexp.2-Deoxyribose_2-Deoxyribose, no gene assigned.
- 2 H+ [extracellular] + 2 L-Leucine [extracellular] <-> 2 H+ [cytosol] + 2 L-Leucine [cytosol]. Cotransport of L-leucine and H+, no gene assigned.
- H+ [extracellular] + Sulfite [extracellular] <-> H+ [cytosol] + Sulfite [cytosol]. sulfate transport exchange via proton symport, no gene assigned.
- Pyridoxol [extracellular] <-> Pyridoxol [cytosol]. Vitamin B6 Transport (Plasma Membrane), no gene assigned.
- Thiamin [extracellular] <-> Thiamin [cytosol]. Thiamine transport via diffusion (extracellular to periplasm), no gene assigned.
- L-Asparagine [extracellular] <-> L-Asparagine [cytosol]. Trans-Rxnbwi-115362.Ce.Maizeexp.Asn_Asn, no gene assigned.
- Deoxycytidine [extracellular] <-> Deoxycytidine [cytosol]. deoxycytidine transport via diffusion (extracellular to periplasm), no gene assigned.
- Thyminose [extracellular] + H2O [extracellular] + ATP [cytosol] -> ADP [cytosol] + Phosphate [cytosol] + H+ [cytosol] + Thyminose [cytosol]. Monosaccharide-Transporting Atpase (EC 3.6.3.17), no gene assigned.
- Riboflavin [extracellular] <-> Riboflavin [cytosol]. Riboflavin permease, no gene assigned.
- H2O [extracellular] + ATP [cytosol] + Ca2+ [extracellular] <-> ADP [cytosol] + Phosphate [cytosol] + Ca2+ [cytosol] + H+ [cytosol]. calcium efflux  via ABC system (EC 3.6.3.-, 3.6.3.8, 7.2.2.h), no gene assigned.
- Adenosine [extracellular] <-> Adenosine [cytosol]. adenosine transport via diffusion (extracellular to periplasm), no gene assigned.
- 2 L-Methionine [extracellular] + 2 H+ [extracellular] <-> 2 L-Methionine [cytosol] + 2 H+ [cytosol]. Cotransport of L-methionine and H+, no gene assigned.
- Oxaloacetate [extracellular] + H+ [extracellular] + 2 Na+ [extracellular] <-> CO2 [cytosol] + Pyruvate [cytosol] + 2 Na+ [cytosol]. Oxaloacetate Decarboxylase (na pump), no gene assigned.
- Mn2+ [extracellular] + H2O [extracellular] + ATP [cytosol] <-> Mn2+ [cytosol] + ADP [cytosol] + Phosphate [cytosol] + H+ [cytosol]. Abc-Type Manganese Permease Complex (EC 3.6.3.35, 3.A.1.15.-, 7.2.2.c), no gene assigned.
- 2 Cl- [extracellular] + H+ [extracellular] <-> H+ [cytosol] + 2 Cl- [cytosol]. Chloride/Proton Antiport, no gene assigned.
- 2 NADPH [cytosol] + O2 [cytosol] + 14 H+ [cytosol] -> 2 H2O [extracellular] + 2 NADP [cytosol] + 12 H+ [extracellular]. Light_rxn_1, no gene assigned.
- Oxaloacetate [extracellular] + H+ [extracellular] + Citrate [extracellular] <-> Oxaloacetate [cytosol] + H+ [cytosol] + Citrate [cytosol]. JM_Cre_733, no gene assigned.
- L-Tryptophan [extracellular] <-> L-Tryptophan [cytosol]. tryptophan uptake, no gene assigned.
- Citrulline [extracellular] <-> Citrulline [cytosol]. TRANS-RXN-227.cm, no gene assigned.
- L-Valine [extracellular] <-> L-Valine [cytosol]. Trans-Rxnbwi-115362.Ce.Maizeexp.Val_Val, no gene assigned.
- 2 L-Alanine [extracellular] + 2 H+ [extracellular] <-> 2 L-Alanine [cytosol] + 2 H+ [cytosol]. Cotransport of L-alanine and H+, no gene assigned.
- H+ [extracellular] + L-Threonine [extracellular] <-> H+ [cytosol] + L-Threonine [cytosol]. Trans-Rxnbwi-115637.Ce.Maizeexp.Thr_Thr, no gene assigned.
- 2 L-Serine [extracellular] + 2 H+ [extracellular] <-> 2 L-Serine [cytosol] + 2 H+ [cytosol]. Cotransport of L-serine and H+, no gene assigned.
- L-Lysine [extracellular] + H+ [extracellular] <-> L-Lysine [cytosol] + H+ [cytosol]. L-Lysine Transport Out Via Proton Antiport Reversible, no gene assigned.
- L-Tyrosine [extracellular] + H+ [extracellular] <-> H+ [cytosol] + L-Tyrosine [cytosol]. Trans-Rxnbwi-115637.Ce.Maizeexp.Tyr_Tyr (EC 2.A.3.1.-), no gene assigned.
- 2 H+ [extracellular] + 2 L-Cysteine [extracellular] <-> 2 H+ [cytosol] + 2 L-Cysteine [cytosol]. Cotransport of L-cysteine and H+, no gene assigned.
- L-Arginine [extracellular] + L-Glutamine [extracellular] <-> L-Arginine [cytosol] + L-Glutamine [cytosol]. sodium independent glutamine/arginine exchange, no gene assigned.
- H+ [extracellular] + L-Isoleucine [extracellular] <-> H+ [cytosol] + L-Isoleucine [cytosol]. Trans-Rxnbwi-115637.Ce.Maizeexp.Ile_Ile, no gene assigned.
- L-Aspartate [extracellular] + 3 H+ [extracellular] <-> L-Aspartate [cytosol] + 3 H+ [cytosol]. L-asparate transport via proton symport (3 H), no gene assigned.
- 2 Glycine [extracellular] + 2 H+ [extracellular] <-> 2 Glycine [cytosol] + 2 H+ [cytosol]. Cotransport of L-glycine and H+, no gene assigned.